Organism: Gordonibacter pamelaeae 7-10-1-b. Proteins placed by automatic annotation (unreviewed entries).

Sub-pathway: ppGpp from GTP
Step 1 of 2: GTP diphosphokinase (EC 2.7.6.5). Genes: GPA_09220 (D6E7J2)
  GTP + ATP = guanosine 3'-diphosphate 5'-triphosphate + AMP [RHEA:22088]

Pathway: ppGpp biosynthesis (purine metabolism) in Gordonibacter pamelaeae 7-10-1-b.
